Amino Acid Metabolism in Pseudooceanicola marinus CECT 7751
Subsystem of EMBL GEMs Pseudooceanicola marinus CECT 7751, a genome-scale metabolic model of Pseudooceanicola marinus CECT 7751. It holds 4 reactions and 4 genes.
The model file names no subsystems; reactions are grouped by the subsystem or pathway that their identifiers have in BiGG, VMH, KEGG or MetaCyc, so a group may be only a fragment of its pathway.

reaction | equation | compartment | EC | gene rule | PMID
Carboxyspermidine dehydrogenase | L-Aspartate 4-semialdehyde + H+ + NADPH + Putrescine => H2O + NADP+ + Carboxyspermidine | cytosol | 1.5.1.43 | WP_085886167.1 | -
Carboxynorspermidine decarboxylase | H+ + Carboxyspermidine => CO2 + Spermidine | cytosol | 4.1.1.96 | WP_085886166.1 | -
Ornithine transacetylase | N2-Acetyl-L-ornithine + L-Glutamate <=> N-Acetyl-L-glutamate + Ornithine | cytosol | 2.3.1.35 | WP_085889584.1 or WP_085890032.1 | -
Phosphoserine:homoserine phosphotransferase | L-Homoserine + O-Phospho-L-serine => O-Phospho-L-homoserine + L-Serine | cytosol | - | - | -